Receptor: K4B316
Organism: Solanum lycopersicum

Ligands in cell-cell communication lists:
- K4BTH6: listed by PlantPhoneDB; from orthologs
- K4BTH7: listed by PlantPhoneDB; from orthologs